A KEGG organism pathway
Organism: Dehalogenimonas formicexedens (Prokaryotes > Bacteria > Chloroflexota > Dehalogenimonas)
Projected from a reference pathway through KEGG orthologs, so not all of it need apply to this organism.

[Reaction sequence 1 (genes listed for only part of it)]
(1) D-Glucose 1-phosphate => UDP-glucose. UTP + D-Glucose 1-phosphate <=> Diphosphate + UDP-glucose (R00289, EC 2.7.7.9). Catalysed by UTP--glucose-1-phosphate uridylyltransferase: galU|galF (Dform_00505).
(2) UDP-glucose => Amylose. Reaction R00292. No gene is listed for this step.
(3) From the substrate of step 1: D-Glucose 1-phosphate => ADP-glucose. ATP + D-Glucose 1-phosphate <=> Diphosphate + ADP-glucose (R00948, EC 2.7.7.27). Catalysed by glucose-1-phosphate adenylyltransferase: glgC (Dform_01431).
(4) ADP-glucose => Amylose. ADP-glucose + Amylose <=> ADP + Amylose (R02421, EC 2.4.1.21). Catalysed by starch synthase: glgA (Dform_01432).
(5) Amylose <=> Starch (R02110, EC 2.4.1.18). Catalysed by 1,4-alpha-glucan branching enzyme: glgB (Dform_01096).

[Further reactions]
- Starch => D-Glucose 1-phosphate. Starch + Orthophosphate <=> Amylose + D-Glucose 1-phosphate (R02111, EC 2.4.1.1). Catalysed by glycogen phosphorylase: glgP (Dform_01115); 4-alpha-glucanotransferase: malQ (Dform_01116).
- D-Glucose => D-Glucose 6-phosphate. ATP + D-Glucose <=> ADP + D-Glucose 6-phosphate (R00299, EC 2.7.1.2). Catalysed by glucokinase: Dform_00356, glk (Dform_01095).
- D-Glucose 6-phosphate <=> D-Fructose 6-phosphate (R00771, EC 5.3.1.9). Catalysed by glucose/mannose-6-phosphate isomerase: pgi-pmi (Dform_00227).
- Starch => D-Glucose. Starch + H2O <=> D-Glucose + Starch (R01790, EC 3.2.1.3). Catalysed by glucoamylase: Dform_00363.
- Maltose => D-Glucose + Amylose. Amylose + n D-Glucose <=> n Maltose (R05196, EC 2.4.1.25). Catalysed by 4-alpha-glucanotransferase: malQ.
- Dextrin => D-Glucose. Dextrin + H2O <=> D-Glucose + Dextrin (R01791, EC 3.2.1.3). Catalysed by glucoamylase: Dform_00363.

Name of this pathway: Starch and sucrose metabolism - Dehalogenimonas formicexedens
KEGG pathway dfo00500
Class: Metabolism > Carbohydrate metabolism

[Modules complete in this genome]
- Glycogen biosynthesis, glucose-1P => glycogen/starch (M00854)
